UMP biosynthesis via de novo pathway in Arthrobacter globiformis NBRC 12137

Class: Pyrimidine metabolism. Proteins placed by automatic annotation (unreviewed entries).

Sub-pathway: (S)-dihydroorotate from bicarbonate
Step 1 of 3: carbamoyl-phosphate synthase (glutamine-hydrolyzing) (EC 6.3.5.5); glutaminase (EC 3.5.1.2). Genes: carA (ARGLB_039_00670, H0QKY0)
  hydrogencarbonate + L-glutamine + 2 ATP + H2O = carbamoyl phosphate + L-glutamate + 2 ADP + phosphate + 2 H(+) [RHEA:18633]
  L-glutamine + H2O = L-glutamate + NH4(+) [RHEA:15889]
Step 1 of 3: carbamoyl-phosphate synthase (glutamine-hydrolyzing) (EC 6.3.5.5); carbamoyl-phosphate synthase (ammonia) (EC 6.3.4.16). Genes: carB (ARGLB_039_00680, H0QKY1)
  hydrogencarbonate + L-glutamine + 2 ATP + H2O = carbamoyl phosphate + L-glutamate + 2 ADP + phosphate + 2 H(+) [RHEA:18633]
  hydrogencarbonate + NH4(+) + 2 ATP = carbamoyl phosphate + 2 ADP + phosphate + 2 H(+) [RHEA:18029]
Step 2 of 3: aspartate carbamoyltransferase (EC 2.1.3.2). Genes: pyrB (ARGLB_039_00640, H0QKX7)
  carbamoyl phosphate + L-aspartate = N-carbamoyl-L-aspartate + phosphate + H(+) [RHEA:20013]
Step 3 of 3: dihydroorotase (EC 3.5.2.3). Genes: pyrC (ARGLB_039_00650, H0QKX8)
  (S)-dihydroorotate + H2O = N-carbamoyl-L-aspartate + H(+) [RHEA:24296]

Sub-pathway: orotate from (S)-dihydroorotate (quinone route)
Step 1 of 1: dihydroorotate dehydrogenase (quinone) (EC 1.3.5.2). Genes: pyrD (ARGLB_039_01150, H0QL26)
  (S)-dihydroorotate + a quinone = orotate + a quinol [RHEA:30187]

Sub-pathway: UMP from orotate
Step 1 of 2: orotate phosphoribosyltransferase (EC 2.4.2.10). Genes: pyrE (ARGLB_055_00020, H0QMQ0)
  orotidine 5'-phosphate + diphosphate = orotate + 5-phospho-alpha-D-ribose 1-diphosphate [RHEA:10380]
Step 2 of 2: orotidine-5'-phosphate decarboxylase (EC 4.1.1.23). Genes: pyrF (ARGLB_039_00690, H0QKY2)
  orotidine 5'-phosphate + H(+) = UMP + CO2 [RHEA:11596]
